NAD(+) biosynthesis in Plenodomus lingam JN3

Class: Cofactor biosynthesis. Proteins placed by automatic annotation (unreviewed entries).

Sub-pathway: nicotinate D-ribonucleotide from nicotinate
Step 1 of 1: nicotinate phosphoribosyltransferase (EC 6.3.4.21). Genes: LEMA_P119970.1 (E4ZSR8)
  5-phospho-alpha-D-ribose 1-diphosphate + nicotinate + ATP + H2O = nicotinate beta-D-ribonucleotide + ADP + phosphate + diphosphate [RHEA:36163]

Sub-pathway: quinolinate from L-kynurenine
Step 1 of 3: kynurenine 3-monooxygenase (EC 1.14.13.9). Genes: BNA4 (LEMA_P115860.1, E4ZUU2)
  L-kynurenine + NADPH + O2 + H(+) = 3-hydroxy-L-kynurenine + NADP(+) + H2O [RHEA:20545]
Step 2 of 3: kynureninase (EC 3.7.1.3). Genes: BNA5 (LEMA_P008570.1, E5AFT1)
  L-kynurenine + H2O = anthranilate + L-alanine + H(+) [RHEA:16813]
  3-hydroxy-L-kynurenine + H2O = 3-hydroxyanthranilate + L-alanine + H(+) [RHEA:25143]
Step 2 of 3: kynureninase (EC 3.7.1.3). Genes: BNA5 (LEMA_P075940.1, E5A8R0)
  3-hydroxy-L-kynurenine + H2O = 3-hydroxyanthranilate + L-alanine + H(+) [RHEA:25143]
  L-kynurenine + H2O = anthranilate + L-alanine + H(+) [RHEA:16813]

Sub-pathway: nicotinate D-ribonucleotide from quinolinate
Step 1 of 1: nicotinate-nucleotide diphosphorylase (carboxylating) (EC 2.4.2.19). Genes: LEMA_P096750.1 (E5A3Q3)
  nicotinate beta-D-ribonucleotide + CO2 + diphosphate = quinolinate + 5-phospho-alpha-D-ribose 1-diphosphate + 2 H(+) [RHEA:12733]

Sub-pathway: deamido-NAD(+) from nicotinate D-ribonucleotide
Step 1 of 1: nicotinate-nucleotide adenylyltransferase (EC 2.7.7.18); nicotinamide-nucleotide adenylyltransferase (EC 2.7.7.1). Genes: LEMA_P112760.1 (E4ZYB2)
  nicotinate beta-D-ribonucleotide + ATP + H(+) = deamido-NAD(+) + diphosphate [RHEA:22860]
  beta-nicotinamide D-ribonucleotide + ATP + H(+) = diphosphate + NAD(+) [RHEA:21360]

Sub-pathway: NAD(+) from deamido-NAD(+) (L-Gln route)
Step 1 of 1: NAD(+) synthase (glutamine-hydrolyzing) (EC 6.3.5.1). Genes: LEMA_P016400.1 (E5AA19)
  deamido-NAD(+) + L-glutamine + ATP + H2O = L-glutamate + AMP + diphosphate + NAD(+) + H(+) [RHEA:24384]
